# GIN1
Organism: Rattus norvegicus (translated from human by orthology)
Evidence: text mining, prediction, high-throughput screens or automatic expansion of pathway diagrams; not curated as such by hand
Identifier: Q66H30
Protein name: Gypsy retrotransposon integrase-like protein 1

Text-mined or predicted regulation:
E2f4 regulates transcription of GIN1 [HTRIdb, PAZAR, DoRothEA confidence D; PMID 17531812]
Transcription factors without a cited paper, each regulates transcription of GIN1: A6IHU9, Egr1, Ets1, Fos, Foxa1, Foxp1, Hnf4a, Tfap2c [PAZAR, DoRothEA confidence D]; A6IQQ6, Elf5, Six5 [ReMap, DoRothEA confidence D]; A6JL60, Mxi1 [ENCODE-proximal]